Pathway: Carbon fixation in photosynthetic organisms - Tritonibacter mobilis
KEGG pathway rmb00710
Organism: Tritonibacter mobilis (Prokaryotes > Bacteria > Alphaproteobacteria > Tritonibacter)
The steps and any description are KEGG's general ones. This genome's genes are matched to them by orthology.
Class: Metabolism > Energy metabolism

CAM (Crassulacean acid metabolism), light (module M00169, complete in this genome):
1) (S)-Malate <=> Pyruvate + CO2. (S)-Malate + NADP+ <=> Pyruvate + CO2 + NADPH + H+ (R00216, EC 1.1.1.40). Catalysed by malate dehydrogenase (oxaloacetate-decarboxylating)(NADP+): K529_005675, K529_014650.
2) Pyruvate => Phosphoenolpyruvate. ATP + Pyruvate + Orthophosphate <=> AMP + Phosphoenolpyruvate + Diphosphate (R00206, EC 2.7.9.1). Catalysed by pyruvate, orthophosphate dikinase: K529_002330.

Reductive pentose phosphate cycle (Calvin cycle) (module M00165, partly present):
1) CO2 + D-Ribulose 1,5-bisphosphate => 3-Phospho-D-glycerate. Reaction R00024. No gene is listed for this step.
2) 3-Phospho-D-glycerate => 3-Phospho-D-glyceroyl phosphate. ATP + 3-Phospho-D-glycerate <=> ADP + 3-Phospho-D-glyceroyl phosphate (R01512, EC 2.7.2.3). Catalysed by phosphoglycerate kinase: pgk (K529_007975).
3) 3-Phospho-D-glyceroyl phosphate => D-Glyceraldehyde 3-phosphate. D-Glyceraldehyde 3-phosphate + Orthophosphate + NAD+ <=> 3-Phospho-D-glyceroyl phosphate + NADH + H+ (R01061, EC 1.2.1.12). Catalysed by glyceraldehyde 3-phosphate dehydrogenase (phosphorylating): gapA (K529_001855), gapA (K529_007835), K529_011450.
4) D-Glyceraldehyde 3-phosphate <=> Glycerone phosphate (R01015, EC 5.3.1.1). Catalysed by triosephosphate isomerase (TIM): K529_009505.
5) D-Glyceraldehyde 3-phosphate + Glycerone phosphate => D-Fructose 1,6-bisphosphate. D-Fructose 1,6-bisphosphate <=> Glycerone phosphate + D-Glyceraldehyde 3-phosphate (R01068, EC 4.1.2.13). Catalysed by fructose-bisphosphate aldolase, class I: K529_004185.
6) D-Fructose 1,6-bisphosphate => D-Fructose 6-phosphate. D-Fructose 1,6-bisphosphate + H2O <=> D-Fructose 6-phosphate + Orthophosphate (R00762, EC 3.1.3.11). Catalysed by fructose-1,6-bisphosphatase II / sedoheptulose-1,7-bisphosphatase: glpX (K529_003055).
7) D-Fructose 6-phosphate + D-Glyceraldehyde 3-phosphate <=> D-Erythrose 4-phosphate + D-Xylulose 5-phosphate (R01067, EC 2.2.1.1). Catalysed by transketolase: K529_007825, K529_016630, K529_016635.
8) D-Erythrose 4-phosphate + Glycerone phosphate => Sedoheptulose 1,7-bisphosphate. Sedoheptulose 1,7-bisphosphate <=> Glycerone phosphate + D-Erythrose 4-phosphate (R01829, EC 4.1.2.13). Catalysed by fructose-bisphosphate aldolase, class I: K529_004185.
9) From the product of step 7: D-Erythrose 4-phosphate + D-Fructose 6-phosphate => Sedoheptulose 7-phosphate + D-Glyceraldehyde 3-phosphate. Sedoheptulose 7-phosphate + D-Glyceraldehyde 3-phosphate <=> D-Erythrose 4-phosphate + D-Fructose 6-phosphate (R08575, EC 2.2.1.2). Catalysed by transaldolase: K529_011365.
10) From the product of step 8: Sedoheptulose 1,7-bisphosphate => Sedoheptulose 7-phosphate. Sedoheptulose 1,7-bisphosphate + H2O <=> Sedoheptulose 7-phosphate + Orthophosphate (R01845, EC 3.1.3.11, 3.1.3.37). Catalysed by fructose-1,6-bisphosphatase II / sedoheptulose-1,7-bisphosphatase: glpX.
11) Sedoheptulose 7-phosphate + D-Glyceraldehyde 3-phosphate <=> D-Ribose 5-phosphate + D-Xylulose 5-phosphate (R01641, EC 2.2.1.1). Catalysed by transketolase: K529_007825, K529_016630, K529_016635.
12) D-Ribose 5-phosphate <=> D-Ribulose 5-phosphate (R01056, EC 5.3.1.6). Catalysed by ribose 5-phosphate isomerase B: K529_002305.
13) From the product of step 11: D-Xylulose 5-phosphate => D-Ribulose 5-phosphate. D-Ribulose 5-phosphate <=> D-Xylulose 5-phosphate (R01529, EC 5.1.3.1). Catalysed by ribulose-phosphate 3-epimerase: K529_017195.
14) D-Ribulose 5-phosphate => D-Ribulose 1,5-bisphosphate. Reaction R01523. No gene is listed for this step.

Further reactions:
  Oxaloacetate => (S)-Malate. (S)-Malate + NAD+ <=> Oxaloacetate + NADH + H+ (R00342, EC 1.1.1.37). Catalysed by malate dehydrogenase: K529_020730.
  Oxaloacetate => Phosphoenolpyruvate. ATP + Oxaloacetate <=> ADP + Phosphoenolpyruvate + CO2 (R00341, EC 4.1.1.49). Catalysed by phosphoenolpyruvate carboxykinase (ATP): K529_011665.

Other genes on the map:
  K529_004270: ribose 5-phosphate isomerase

Modules complete in this genome:
  CAM (Crassulacean acid metabolism), light (M00169)
